Pathway: Hormone signaling - Tuber melanosporum
KEGG pathway tml04081
Organism: Tuber melanosporum (Eukaryotes > Fungi > Ascomycetes > Pezizomycetes)
Genes are placed on KEGG's reference pathway by orthology. The organism may not use every step.
Class: Environmental Information Processing > Signaling molecules and interaction

## Interactions and regulation (reference wiring, genes placed by orthology)
  3',5'-Cyclic AMP activates GSTUM_00000085001 [PKA]/GSTUM_00000447001 [PKA].
  GSTUM_00010108001 [GNB1] activates GSTUM_00001369001 [RHOA]/GSTUM_00003913001 [RHOA].

## Genes
  GSTUM_00010108001: hypothetical protein [K04536]
  GSTUM_00000085001: hypothetical protein [K04345; EC 2.7.11.11]
  GSTUM_00000447001: hypothetical protein [K04345; EC 2.7.11.11]
  GSTUM_00005851001: hypothetical protein [K04630]
  GSTUM_00011064001: hypothetical protein [K04630]
  GSTUM_00003615001: hypothetical protein [K14685]
  GSTUM_00001369001: hypothetical protein [K04513]
  GSTUM_00003913001: hypothetical protein [K04513]
  GSTUM_00001471001: hypothetical protein [K07297]
